Tricarboxylic acid cycle in Siphonobacter curvatus

Class: Carbohydrate metabolism. Proteins placed by automatic annotation (unreviewed entries).

Sub-pathway: (S)-malate from fumarate
Step 1 of 1: fumarate hydratase (EC 4.2.1.2). Genes: fumC (C5O19_01650, A0A2S7IL51)
  (S)-malate = fumarate + H2O [RHEA:12460]

Sub-pathway: oxaloacetate from (S)-malate (quinone route)
Step 1 of 1: malate dehydrogenase (quinone) (EC 1.1.5.4). Genes: mqo (C5O19_24065, A0A2S7IFF8)
  (S)-malate + a quinone = a quinol + oxaloacetate [RHEA:46012]

Sub-pathway: isocitrate from oxaloacetate
Step 1 of 2: citrate synthase (unknown stereospecificity) (EC 2.3.3.16); citrate (Si)-synthase (EC 2.3.3.1). Genes: gltA (C5O19_09080, A0A2S7IPZ8)
  oxaloacetate + acetyl-CoA + H2O = citrate + CoA + H(+) [RHEA:16845]
Step 2 of 2: aconitate hydratase (EC 4.2.1.3). Genes: C5O19_09890 (A0A2S7IQP1)
  citrate = D-threo-isocitrate [RHEA:10336]

Sub-pathway: succinate from succinyl-CoA (ligase route)
Step 1 of 1: succinate--CoA ligase (ADP-forming) (EC 6.2.1.5); succinate--CoA ligase (GDP-forming) (EC 6.2.1.4). Genes: sucD (C5O19_00495, A0A2S7IKA5), sucC (C5O19_11635, A0A2S7IRA1)
  succinate + ATP + CoA = succinyl-CoA + ADP + phosphate [RHEA:17661]
  GTP + succinate + CoA = succinyl-CoA + GDP + phosphate [RHEA:22120]
